Organism: Fluoribacter dumoffii. Proteins placed by automatic annotation (unreviewed entries).

Sub-pathway: phenylpyruvate from prephenate
Step 1 of 1: prephenate dehydratase (EC 4.2.1.51). Genes: pheA_2 (NCTC11370_00439, A0A377G6F9)
  prephenate + H(+) = 3-phenylpyruvate + CO2 + H2O [RHEA:21648]

Pathway: L-phenylalanine biosynthesis (amino-acid biosynthesis) in Fluoribacter dumoffii.
